Chorismate biosynthesis in Sporomusa malonica

Class: Metabolic intermediate biosynthesis. Proteins placed by automatic annotation (unreviewed entries).

Sub-pathway: chorismate from D-erythrose 4-phosphate and phosphoenolpyruvate
Step 2 of 7: 3-dehydroquinate synthase (EC 4.2.3.4). Genes: aroB (SAMN04488500_12276, A0A1W2EA81)
  7-phospho-2-dehydro-3-deoxy-D-arabino-heptonate = 3-dehydroquinate + phosphate [RHEA:21968]
Step 3 of 7: 3-dehydroquinate dehydratase (EC 4.2.1.10). Genes: aroQ (SAMN04488500_105243, A0A1W2AFD8)
  3-dehydroquinate = 3-dehydroshikimate + H2O [RHEA:21096]
Step 4 of 7: shikimate dehydrogenase (NADP(+)) (EC 1.1.1.25). Genes: aroE (SAMN04488500_12295, A0A1W2EC38)
  shikimate + NADP(+) = 3-dehydroshikimate + NADPH + H(+) [RHEA:17737]
Step 5 of 7: shikimate kinase (EC 2.7.1.71). Genes: aroK (SAMN04488500_12277, A0A1W2EAN5)
  shikimate + ATP = 3-phosphoshikimate + ADP + H(+) [RHEA:13121]
Step 6 of 7: 3-phosphoshikimate 1-carboxyvinyltransferase (EC 2.5.1.19). Genes: aroA (SAMN04488500_105173, A0A1W2A9T4)
  3-phosphoshikimate + phosphoenolpyruvate = 5-O-(1-carboxyvinyl)-3-phosphoshikimate + phosphate [RHEA:21256]
Step 7 of 7: chorismate synthase (EC 4.2.3.5). Genes: aroC (SAMN04488500_12280, A0A1W2EBN7)
  5-O-(1-carboxyvinyl)-3-phosphoshikimate = chorismate + phosphate [RHEA:21020]
